Type V secretion system in Dokdonella koreensis DS-123

Genome GCF_001632775.1 (Gammaproteobacteria); 1 of 4 orthologous groups present.

- TamB, Autotransporter translocation and assembly protein TamB (COG2911): I596_RS03345 (WP_067644184.1, 1246 aa)
Not found in this genome: FhaC (COG2831), Hia (COG5295), EstA (COG5571)
